Pathway: Lipoic acid metabolism - Bacteroides faecis
KEGG pathway bfe00785
Organism: Bacteroides faecis (Prokaryotes > Bacteria > Bacteroidota > Bacteroides)
Projected from a reference pathway through KEGG orthologs, so not all of it need apply to this organism.
Only part of this genome's gene assignments is listed here.
Class: Metabolism > Metabolism of cofactors and vitamins

## Lipoic acid biosynthesis, plants and bacteria, octanoyl-ACP => dihydrolipoyl-E2/H (module M00881, complete in this genome)
Step 1: Octanoyl-[acp] => [Lipoyl-carrier protein E2]-N6-octanoyl-L-lysine. Octanoyl-[acp] + Lipoyl-carrier protein E2 <=> [Lipoyl-carrier protein E2]-N6-octanoyl-L-lysine + Acyl-carrier protein (R12427, EC 2.3.1.181). Catalysed by lipoyl(octanoyl) transferase: lipB (K6V30_17640).
Step 2: [Lipoyl-carrier protein E2]-N6-octanoyl-L-lysine => Enzyme N6-(dihydrolipoyl)lysine. [Lipoyl-carrier protein E2]-N6-octanoyl-L-lysine + [Fe-S] cluster scaffold protein carrying a [4Fe-4S]2+ cluster + 2 S-Adenosyl-L-methionine + 2 Reduced [2Fe-2S] ferredoxin + 8 H+ <=> Enzyme N6-(dihydrolipoyl)lysine + [Fe-S] cluster scaffold protein + 2 Hydrogen sulfide + 4 Fe2+ + 2 L-Methionine + 2 5'-Deoxyadenosine + 2 Oxidized [2Fe-2S] ferredoxin (R12423, EC 2.8.1.8). Catalysed by lipoyl synthase: lipA (K6V30_09520).
Step 3: From the substrate of step 1: Octanoyl-[acp] => [Glycine cleavage system H]-N6-octanoyl-L-lysine. Octanoyl-[acp] + Glycine cleavage system H <=> [Glycine cleavage system H]-N6-octanoyl-L-lysine + Acyl-carrier protein (R12428, EC 2.3.1.181). Catalysed by lipoyl(octanoyl) transferase: lipB.
Step 4: [Glycine cleavage system H]-N6-octanoyl-L-lysine => Dihydrolipoylprotein. [Glycine cleavage system H]-N6-octanoyl-L-lysine + [Fe-S] cluster scaffold protein carrying a [4Fe-4S]2+ cluster + 2 S-Adenosyl-L-methionine + 2 Reduced [2Fe-2S] ferredoxin + 8 H+ <=> Dihydrolipoylprotein + [Fe-S] cluster scaffold protein + 2 Hydrogen sulfide + 4 Fe2+ + 2 L-Methionine + 2 5'-Deoxyadenosine + 2 Oxidized [2Fe-2S] ferredoxin (R12424, EC 2.8.1.8). Catalysed by lipoyl synthase: lipA.

## Glycine cleavage system (module M00621, complete in this genome)
Step 1: Glycine + Lipoylprotein <=> [Protein]-S8-aminomethyldihydrolipoyllysine + CO2 (R03425, EC 1.4.4.2). Catalysed by glycine cleavage system P protein (glycine dehydrogenase): gcvP (K6V30_17700).
Step 2: [Protein]-S8-aminomethyldihydrolipoyllysine + Tetrahydrofolate <=> Dihydrolipoylprotein + 5,10-Methylenetetrahydrofolate + Ammonia (R04125, EC 2.1.2.10). Catalysed by glycine cleavage system T protein (aminomethyltransferase): gcvT (K6V30_11425).
Step 3: Dihydrolipoylprotein <=> Lipoylprotein. Dihydrolipoylprotein + NAD+ <=> Lipoylprotein + NADH + H+ (R03815, EC 1.8.1.4). Catalysed by dihydrolipoyl dehydrogenase: lpdA (K6V30_04510), lpdA (K6V30_14500).
Step 4: From the substrate of step 2: Glycine + Tetrahydrofolate => Ammonia + 5,10-Methylenetetrahydrofolate. Glycine + Tetrahydrofolate + NAD+ <=> 5,10-Methylenetetrahydrofolate + Ammonia + CO2 + NADH + H+ (R01221, EC 1.4.1.27). Catalysed by glycine cleavage system P protein (glycine dehydrogenase): gcvP; dihydrolipoyl dehydrogenase: lpdA; glycine cleavage system T protein (aminomethyltransferase): gcvT; glycine cleavage system H protein: gcvH (K6V30_01995).

## Further reactions
- Enzyme N6-(dihydrolipoyl)lysine <=> Enzyme N6-(lipoyl)lysine. Enzyme N6-(dihydrolipoyl)lysine + NAD+ <=> Enzyme N6-(lipoyl)lysine + NADH + H+ (R07618, EC 1.8.1.4). Catalysed by dihydrolipoyl dehydrogenase: lpdA.
- Links Thiamin diphosphate + 3-Methyl-2-oxobutanoic acid and 2-Methyl-1-hydroxypropyl-ThPP. 3-Methyl-2-oxobutanoic acid + Thiamin diphosphate <=> 2-Methyl-1-hydroxypropyl-ThPP + CO2 (R07599, EC 1.2.4.4). Catalysed by 2-oxoisovalerate dehydrogenase E1 component: K6V30_14515.
- Links 2-Methyl-1-hydroxypropyl-ThPP + Enzyme N6-(lipoyl)lysine and Thiamin diphosphate + [Dihydrolipoyllysine-residue (2-methylpropanoyl)transferase] S-(2-methylpropanoyl)dihydrolipoyllysine. 2-Methyl-1-hydroxypropyl-ThPP + Enzyme N6-(lipoyl)lysine <=> [Dihydrolipoyllysine-residue (2-methylpropanoyl)transferase] S-(2-methylpropanoyl)dihydrolipoyllysine + Thiamin diphosphate (R07600, EC 1.2.4.4). Catalysed by 2-oxoisovalerate dehydrogenase E1 component: K6V30_14515.
- Links Thiamin diphosphate + 4-Methyl-2-oxopentanoate and 3-Methyl-1-hydroxybutyl-ThPP. 4-Methyl-2-oxopentanoate + Thiamin diphosphate <=> 3-Methyl-1-hydroxybutyl-ThPP + CO2 (R07601, EC 1.2.4.4). Catalysed by 2-oxoisovalerate dehydrogenase E1 component: K6V30_14515.
- Links 3-Methyl-1-hydroxybutyl-ThPP + Enzyme N6-(lipoyl)lysine and Thiamin diphosphate + [Dihydrolipoyllysine-residue (2-methylpropanoyl)transferase] S-(3-methylbutanoyl)dihydrolipoyllysine. 3-Methyl-1-hydroxybutyl-ThPP + Enzyme N6-(lipoyl)lysine <=> [Dihydrolipoyllysine-residue (2-methylpropanoyl)transferase] S-(3-methylbutanoyl)dihydrolipoyllysine + Thiamin diphosphate (R07602, EC 1.2.4.4). Catalysed by 2-oxoisovalerate dehydrogenase E1 component: K6V30_14515.
- Links Thiamin diphosphate + (S)-3-Methyl-2-oxopentanoic acid and 2-Methyl-1-hydroxybutyl-ThPP. (S)-3-Methyl-2-oxopentanoic acid + Thiamin diphosphate <=> 2-Methyl-1-hydroxybutyl-ThPP + CO2 (R07603, EC 1.2.4.4). Catalysed by 2-oxoisovalerate dehydrogenase E1 component: K6V30_14515.
- Links 2-Methyl-1-hydroxybutyl-ThPP + Enzyme N6-(lipoyl)lysine and Thiamin diphosphate + [Dihydrolipoyllysine-residue (2-methylpropanoyl)transferase] S-(2-methylbutanoyl)dihydrolipoyllysine. 2-Methyl-1-hydroxybutyl-ThPP + Enzyme N6-(lipoyl)lysine <=> [Dihydrolipoyllysine-residue (2-methylpropanoyl)transferase] S-(2-methylbutanoyl)dihydrolipoyllysine + Thiamin diphosphate (R07604, EC 1.2.4.4). Catalysed by 2-oxoisovalerate dehydrogenase E1 component: K6V30_14515.
- [Dihydrolipoyllysine-residue succinyltransferase] S-glutaryldihydrolipoyllysine => Enzyme N6-(dihydrolipoyl)lysine + Glutaryl-CoA. Glutaryl-CoA + Enzyme N6-(dihydrolipoyl)lysine <=> CoA + [Dihydrolipoyllysine-residue succinyltransferase] S-glutaryldihydrolipoyllysine (R02571, EC 2.3.1.61). Catalysed by 2-oxoglutarate dehydrogenase E2 component (dihydrolipoamide succinyltransferase): K6V30_14510.
- [Dihydrolipoyllysine-residue succinyltransferase] S-succinyldihydrolipoyllysine => Succinyl-CoA + Enzyme N6-(dihydrolipoyl)lysine. Succinyl-CoA + Enzyme N6-(dihydrolipoyl)lysine <=> CoA + [Dihydrolipoyllysine-residue succinyltransferase] S-succinyldihydrolipoyllysine (R02570, EC 2.3.1.61). Catalysed by 2-oxoglutarate dehydrogenase E2 component (dihydrolipoamide succinyltransferase): K6V30_14510.
- (R)-Lipoate => Lipoyl-AMP. ATP + (R)-Lipoate <=> Diphosphate + Lipoyl-AMP (R07770, EC 6.3.1.20). Catalysed by lipoate---protein ligase: K6V30_14505.
- Octanoic acid => [Lipoyl-carrier protein E2]-N6-octanoyl-L-lysine. ATP + Octanoic acid + Lipoyl-carrier protein E2 <=> [Lipoyl-carrier protein E2]-N6-octanoyl-L-lysine + AMP + Diphosphate (R12429, EC 6.3.1.20). Catalysed by lipoate---protein ligase: K6V30_14505.
- (R)-Lipoate => Lipoylprotein. ATP + (R)-Lipoate + Glycine cleavage system H <=> Lipoylprotein + AMP + Diphosphate (R12433, EC 6.3.1.20). Catalysed by lipoate---protein ligase: K6V30_14505.
- Dihydrolipoate => Dihydrolipoyl-AMP. ATP + Dihydrolipoate <=> Dihydrolipoyl-AMP + Diphosphate (R12434). Catalysed by lipoate---protein ligase: K6V30_14505.
- (R)-Lipoate => Enzyme N6-(lipoyl)lysine. ATP + (R)-Lipoate + Lipoyl-carrier protein E2 <=> Enzyme N6-(lipoyl)lysine + AMP + Diphosphate (R12449, EC 6.3.1.20). Catalysed by lipoate---protein ligase: K6V30_14505.

## Modules complete in this genome
- Glycine cleavage system (M00621)
- Pyruvate oxidation, pyruvate => acetyl-CoA (M00307)
- Lipoic acid biosynthesis, plants and bacteria, octanoyl-ACP => dihydrolipoyl-E2/H (M00881)
